L-lysine biosynthesis via DAP pathway in Candolleomyces aberdarensis

Class: Amino-acid biosynthesis. Proteins placed by automatic annotation (unreviewed entries).

Sub-pathway: (S)-tetrahydrodipicolinate from L-aspartate
Step 2 of 4: aspartate-semialdehyde dehydrogenase (EC 1.2.1.11). Genes: EST38_g5703 (A0A4Q2DJF4)
  L-aspartate 4-semialdehyde + phosphate + NADP(+) = 4-phospho-L-aspartate + NADPH + H(+) [RHEA:24284]
